A KEGG organism pathway
Organism: Clupea harengus (Atlantic herring) (Eukaryotes > Animals > Fishes > other Teleostei)
Projected from a reference pathway through KEGG orthologs, so not all of it need apply to this organism.

Reaction sequence 1
1) Uracil <=> 5,6-Dihydrouracil. 5,6-Dihydrouracil + NADP+ <=> Uracil + NADPH + H+ (R00978, EC 1.3.1.2). Catalysed by dihydropyrimidine dehydrogenase (NADP+): dpyda (105889391), dpydb (105910742).
2) 5,6-Dihydrouracil <=> 3-Ureidopropionate. 5,6-Dihydrouracil + H2O <=> 3-Ureidopropionate (R02269, EC 3.5.2.2). Catalysed by dihydropyrimidinase: dpys (105896375).
3) 3-Ureidopropionate => beta-Alanine. 3-Ureidopropionate + H2O <=> beta-Alanine + CO2 + Ammonia (R00905, EC 3.5.1.6). Catalysed by beta-ureidopropionase: upb1 (105911351).
4) New starting compound: Thymine <=> (R)-5,6-Dihydrothymine. (R)-5,6-Dihydrothymine + NADP+ <=> Thymine + NADPH + H+ (R01415, EC 1.3.1.2). Catalysed by dihydropyrimidine dehydrogenase (NADP+): dpyda, dpydb.
5) (R)-5,6-Dihydrothymine <=> (R)-3-Ureidoisobutyrate. (R)-5,6-Dihydrothymine + H2O <=> (R)-3-Ureidoisobutyrate (R03055, EC 3.5.2.2). Catalysed by dihydropyrimidinase: dpys.
6) (R)-3-Ureidoisobutyrate => (R)-3-Amino-2-methylpropanoate. (R)-3-Ureidoisobutyrate + H2O <=> (R)-3-Amino-2-methylpropanoate + CO2 + Ammonia (R04666, EC 3.5.1.6). Catalysed by beta-ureidopropionase: upb1.

Reaction sequence 2
1) UDP => dUDP. dUDP + Thioredoxin disulfide + H2O <=> Thioredoxin + UDP (R02018, EC 1.17.4.1). Catalysed by ribonucleoside-diphosphate reductase subunit M1: rrm1 (105889624); ribonucleoside-diphosphate reductase subunit M2: rrm2 (105897030), 105897033, rrm2b (105907689).
2) dUDP <=> dUTP. ATP + dUDP <=> ADP + dUTP (R02331, EC 2.7.4.6). Catalysed by nucleoside-diphosphate kinase: nme2a (105888803), nme3 (105890765), nme4 (105894955), nme6 (105897749), 105913039, nme7 (122131893); adenylate/nucleoside-diphosphate kinase: ak9 (105907271).
3) dUTP => dUMP. dUTP + H2O <=> dUMP + Diphosphate (R02100, EC 3.6.1.23). Catalysed by dUTP diphosphatase: dut (105889050).
4) dUMP => dTMP. dUMP + 5,10-Methylenetetrahydrofolate <=> Dihydrofolate + dTMP (R02101, EC 2.1.1.45). Catalysed by thymidylate synthase: tyms (105890813).
5) dTMP => dTDP. ATP + dTMP <=> ADP + dTDP (R02094, EC 2.7.4.9). Catalysed by dTMP kinase: dtymk (105898319).
6) dTDP <=> dTTP. ATP + dTDP <=> ADP + dTTP (R02093, EC 2.7.4.6). Catalysed by nucleoside-diphosphate kinase: nme2a, nme3, nme4, nme6, 105913039, nme7; adenylate/nucleoside-diphosphate kinase: ak9.

Reaction sequence 3
1) UMP <=> UDP. ATP + UMP <=> ADP + UDP (R00158, EC 2.7.4.14). Catalysed by UMP-CMP kinase: cmpk1 (105891328); UMP-CMP kinase 2, mitochondrial: cmpk2 (105896219).
2) UDP <=> UTP. ATP + UDP <=> ADP + UTP (R00156, EC 2.7.4.6). Catalysed by nucleoside-diphosphate kinase: nme2a, nme3, nme4, nme6, 105913039, nme7; adenylate/nucleoside-diphosphate kinase: ak9.
3) UTP => CTP. ATP + UTP + Ammonia <=> ADP + Orthophosphate + CTP (R00571, EC 6.3.4.2). Catalysed by CTP synthase: ctps1a (105903706), 105910103. Alternatively: ATP + UTP + L-Glutamine + H2O <=> ADP + Orthophosphate + CTP + L-Glutamate (R00573, EC 6.3.4.2). Catalysed by CTP synthase: ctps1a, 105910103.
4) CTP <=> CDP. ATP + CDP <=> ADP + CTP (R00570, EC 2.7.4.6). Catalysed by nucleoside-diphosphate kinase: nme2a, nme3, nme4, nme6, 105913039, nme7; adenylate/nucleoside-diphosphate kinase: ak9.

Reaction sequence 4
1) ADP => dADP. dADP + Thioredoxin disulfide + H2O <=> Thioredoxin + ADP (R02017, EC 1.17.4.1). Catalysed by ribonucleoside-diphosphate reductase subunit M1: rrm1; ribonucleoside-diphosphate reductase subunit M2: rrm2, 105897033, rrm2b.
2) dADP => dATP. ATP + dADP <=> ADP + dATP (R01137, EC 2.7.4.6). Catalysed by nucleoside-diphosphate kinase: nme2a, nme3, nme4, nme6, 105913039, nme7; adenylate/nucleoside-diphosphate kinase: ak9.
3) New starting compound: GDP => dGDP. dGDP + Thioredoxin disulfide + H2O <=> GDP + Thioredoxin (R02019, EC 1.17.4.1). Catalysed by ribonucleoside-diphosphate reductase subunit M1: rrm1; ribonucleoside-diphosphate reductase subunit M2: rrm2, 105897033, rrm2b.
4) dGDP => dGTP. ATP + dGDP <=> ADP + dGTP (R01857, EC 2.7.4.6). Catalysed by nucleoside-diphosphate kinase: nme2a, nme3, nme4, nme6, 105913039, nme7; adenylate/nucleoside-diphosphate kinase: ak9.
5) New starting compound: CDP => dCDP. dCDP + Thioredoxin disulfide + H2O <=> Thioredoxin + CDP (R02024, EC 1.17.4.1). Catalysed by ribonucleoside-diphosphate reductase subunit M1: rrm1; ribonucleoside-diphosphate reductase subunit M2: rrm2, 105897033, rrm2b.
6) dCDP <=> dCTP. ATP + dCDP <=> ADP + dCTP (R02326, EC 2.7.4.6). Catalysed by nucleoside-diphosphate kinase: nme2a, nme3, nme4, nme6, 105913039, nme7; adenylate/nucleoside-diphosphate kinase: ak9.
7) New starting compound: UDP => dUDP. Reaction R02018 (rrm1, rrm2, 105897033, rrm2b), as in step 1 of reaction sequence 2.
8) dUDP <=> dUTP. Reaction R02331 (nme2a, nme3, nme4, nme6, 105913039, nme7, ak9), as in step 2 of reaction sequence 2.

Reaction sequence 5
1) L-Glutamine => Carbamoyl phosphate. 2 ATP + L-Glutamine + HCO3- + H2O <=> 2 ADP + Orthophosphate + L-Glutamate + Carbamoyl phosphate (R00575, EC 6.3.5.5). Catalysed by carbamoyl-phosphate synthase / aspartate carbamoyltransferase / dihydroorotase: cad (105901561).
2) Carbamoyl phosphate => N-Carbamoyl-L-aspartate. Carbamoyl phosphate + L-Aspartate <=> Orthophosphate + N-Carbamoyl-L-aspartate (R01397, EC 2.1.3.2). Catalysed by carbamoyl-phosphate synthase / aspartate carbamoyltransferase / dihydroorotase: cad.
3) N-Carbamoyl-L-aspartate <=> (S)-Dihydroorotate. (S)-Dihydroorotate + H2O <=> N-Carbamoyl-L-aspartate (R01993, EC 3.5.2.3). Catalysed by carbamoyl-phosphate synthase / aspartate carbamoyltransferase / dihydroorotase: cad.
4) (S)-Dihydroorotate <=> Orotate. (S)-Dihydroorotate + Quinone <=> Orotate + Hydroquinone (R01868, EC 1.3.5.2). Catalysed by dihydroorotate dehydrogenase: dhodh (105892899).
5) Orotate + 5-Phospho-alpha-D-ribose 1-diphosphate <=> Orotidine 5'-phosphate. Orotidine 5'-phosphate + Diphosphate <=> Orotate + 5-Phospho-alpha-D-ribose 1-diphosphate (R01870, EC 2.4.2.10). Catalysed by uridine monophosphate synthetase: umps (105902686).
6) Orotidine 5'-phosphate => UMP. Orotidine 5'-phosphate <=> UMP + CO2 (R00965, EC 4.1.1.23). Catalysed by uridine monophosphate synthetase: umps.

Further reactions
* UMP => Uridine. UMP + H2O <=> Uridine + Orthophosphate (R00963, EC 3.1.3.5). Catalysed by 5'-nucleotidase: nt5c2l1 (105890782), nt5c2b (105891044), nt5c1aa (105892243), 105894157, 105895584, 105895607, nt5m (105896464), 105899417, 105900438, nt5c1ab (105902124), nt5c2a (105911585); 5'-nucleotidase: nt5e (105897081).
* Uridine => UMP. ATP + Uridine <=> ADP + UMP (R00964, EC 2.7.1.48). Catalysed by uridine kinase: uck2b (105891337), si:ch211-243j20.2 (105892978), uck2a (105900889), uck1 (105902552), uckl1a (105906370), uckl1b (105912750).
* Uracil <=> Pseudouridine 5'-phosphate. Uracil + D-Ribose 5-phosphate <=> Pseudouridine 5'-phosphate + H2O (R01055, EC 4.2.1.70). Catalysed by pseudouridylate synthase / pseudouridine kinase: zgc:136858 (105913397).
* Uridine => UMP. UTP + Uridine <=> UDP + UMP (R00967). Catalysed by uridine kinase: uck2b, si:ch211-243j20.2, uck2a, uck1, uckl1a, uckl1b.
* Uridine => UMP. GTP + Uridine <=> GDP + UMP (R00968, EC 2.7.1.48). Catalysed by uridine kinase: uck2b, si:ch211-243j20.2, uck2a, uck1, uckl1a, uckl1b.
* Uridine => UMP. ITP + Uridine <=> IDP + UMP (R00970). Catalysed by uridine kinase: uck2b, si:ch211-243j20.2, uck2a, uck1, uckl1a, uckl1b.
* Uridine <=> Uracil. Uridine + Orthophosphate <=> Uracil + alpha-D-Ribose 1-phosphate (R01876, EC 2.4.2.3). Catalysed by uridine phosphorylase: 105902643.
* Uridine => UMP. dGTP + Uridine <=> dGDP + UMP (R01880). Catalysed by uridine kinase: uck2b, si:ch211-243j20.2, uck2a, uck1, uckl1a, uckl1b.
* Uridine => UMP. dTTP + Uridine <=> dTDP + UMP (R02097). Catalysed by uridine kinase: uck2b, si:ch211-243j20.2, uck2a, uck1, uckl1a, uckl1b.
* Uridine => UMP. dCTP + Uridine <=> dCDP + UMP (R02327). Catalysed by uridine kinase: uck2b, si:ch211-243j20.2, uck2a, uck1, uckl1a, uckl1b.
* Uridine => UMP. dUTP + Uridine <=> dUDP + UMP (R02332). Catalysed by uridine kinase: uck2b, si:ch211-243j20.2, uck2a, uck1, uckl1a, uckl1b.
* UDP => UMP. UDP + H2O <=> UMP + Orthophosphate (R00155, EC 3.6.1.5, 3.6.1.6). Catalysed by apyrase: entpd8 (105889193), entpd1 (105896929), entpd3 (105901265); ectonucleoside triphosphate diphosphohydrolase 5/6: entpd6 (105900307), entpd5b (105902110), entpd5a (105908609); soluble calcium-activated nucleotidase 1: cant1a (122132080); ectonucleoside triphosphate diphosphohydrolase 4: entpd4 (122130943).
* dUMP => dUDP. ATP + dUMP <=> ADP + dUDP (R02098, EC 2.7.4.9). Catalysed by dTMP kinase: dtymk.
* dUMP => Deoxyuridine. dUMP + H2O <=> Deoxyuridine + Orthophosphate (R02102, EC 3.1.3.5, 3.1.3.89). Catalysed by 5'-nucleotidase: nt5c2l1, nt5c2b, nt5c1aa, 105894157, 105895584, 105895607, nt5m, 105899417, 105900438, nt5c1ab, nt5c2a; 5'-deoxynucleotidase: hddc2 (105901889); 5'-nucleotidase: nt5e.
* Deoxyuridine => dUMP. ATP + Deoxyuridine <=> ADP + dUMP (R02099, EC 2.7.1.21). Catalysed by thymidine kinase: tk2 (105897814), tk1 (105904693).
* Deoxyuridine <=> Uracil. Deoxyuridine + Orthophosphate <=> Uracil + 2-Deoxy-D-ribose 1-phosphate (R02484, EC 2.4.2.3, 2.4.2.4). Catalysed by uridine phosphorylase: 105902643; thymidine phosphorylase: tymp (105897530).
* dTMP => Thymidine. dTMP + H2O <=> Thymidine + Orthophosphate (R01569, EC 3.1.3.5, 3.1.3.89). Catalysed by 5'-nucleotidase: nt5c2l1, nt5c2b, nt5c1aa, 105894157, 105895584, 105895607, nt5m, 105899417, 105900438, nt5c1ab, nt5c2a; 5'-deoxynucleotidase: hddc2; 5'-nucleotidase: nt5e.
* Thymidine => dTMP. ATP + Thymidine <=> ADP + dTMP (R01567, EC 2.7.1.21). Catalysed by thymidine kinase: tk2, tk1.
* Thymidine <=> Thymine + 2-Deoxy-D-ribose 1-phosphate. Thymidine + Orthophosphate <=> Thymine + 2-Deoxy-D-ribose 1-phosphate (R01570, EC 2.4.2.4). Catalysed by thymidine phosphorylase: tymp.
* dTDP => dTMP. dTDP + H2O <=> dTMP + Orthophosphate (R02092, EC 3.6.1.5). Catalysed by apyrase: entpd8, entpd1, entpd3.
* dTTP => dTDP. dTTP + H2O <=> dTDP + Orthophosphate (R02095, EC 3.6.1.5). Catalysed by apyrase: entpd8, entpd1, entpd3.
* dTTP => dTMP. dTTP + H2O <=> dTMP + Diphosphate (R11323, EC 3.6.1.9, 3.6.1.-). Catalysed by ectonucleotide pyrophosphatase/phosphodiesterase family member 1/3: enpp1 (105894442), 105909028; putative bifunctional nucleoside triphosphate pyrophosphatase / methyltransferase: asmtl (105905963).
* UTP => UDP. UTP + H2O <=> UDP + Orthophosphate (R00159, EC 3.6.1.5). Catalysed by apyrase: entpd8, entpd1, entpd3.
* UTP => UMP. UTP + H2O <=> UMP + Diphosphate (R00662, EC 3.6.1.9, 3.6.1.-). Catalysed by ectonucleotide pyrophosphatase/phosphodiesterase family member 1/3: enpp1, 105909028; putative bifunctional nucleoside triphosphate pyrophosphatase / methyltransferase: asmtl.
* CTP => CMP. CTP + H2O <=> CMP + Diphosphate (R00515, EC 3.6.1.9, 3.6.1.-). Catalysed by ectonucleotide pyrophosphatase/phosphodiesterase family member 1/3: enpp1, 105909028; putative bifunctional nucleoside triphosphate pyrophosphatase / methyltransferase: asmtl.
* Cytidine => CMP. ATP + Cytidine <=> ADP + CMP (R00513, EC 2.7.1.48). Catalysed by uridine kinase: uck2b, si:ch211-243j20.2, uck2a, uck1, uckl1a, uckl1b.
* CMP => Cytidine. CMP + H2O <=> Cytidine + Orthophosphate (R00511, EC 3.1.3.5, 3.1.3.91). Catalysed by 5'-nucleotidase: nt5c2l1, nt5c2b, nt5c1aa, 105894157, 105895584, 105895607, nt5m, 105899417, 105900438, nt5c1ab, nt5c2a; 5'-nucleotidase: nt5e; 7-methylguanosine nucleotidase: 105890780, nt5c3a (105897638).
* Cytidine => CMP. UTP + Cytidine <=> UDP + CMP (R00516). Catalysed by uridine kinase: uck2b, si:ch211-243j20.2, uck2a, uck1, uckl1a, uckl1b.
* CMP <=> CDP. ATP + CMP <=> ADP + CDP (R00512, EC 2.7.4.14). Catalysed by UMP-CMP kinase: cmpk1; UMP-CMP kinase 2, mitochondrial: cmpk2.
* CDP => CMP. CDP + H2O <=> CMP + Orthophosphate (R00514, EC 3.6.1.5). Catalysed by apyrase: entpd8, entpd1, entpd3.
* dCTP => dCMP. dCTP + H2O <=> dCMP + Diphosphate (R01668, EC 3.6.1.12). Catalysed by dCTP diphosphatase: dctpp1 (105904046).
* dCMP => dUMP. dCMP + H2O <=> dUMP + Ammonia (R01663, EC 3.5.4.12). Catalysed by dCMP deaminase: dctd (105908431).
* dCMP => Deoxycytidine. dCMP + H2O <=> Deoxycytidine + Orthophosphate (R01664, EC 3.1.3.5, 3.1.3.89). Catalysed by 5'-nucleotidase: nt5c2l1, nt5c2b, nt5c1aa, 105894157, 105895584, 105895607, nt5m, 105899417, 105900438, nt5c1ab, nt5c2a; 5'-deoxynucleotidase: hddc2; 5'-nucleotidase: nt5e.
* Deoxycytidine => dCMP. ATP + Deoxycytidine <=> ADP + dCMP (R01666, EC 2.7.1.74). Catalysed by deoxycitidine/deoxyadenosine/deoxyguanosine kinase: zgc:110540 (105907442), dck (105911484).
* dCMP <=> dCDP. ATP + dCMP <=> ADP + dCDP (R01665, EC 2.7.4.14). Catalysed by UMP-CMP kinase: cmpk1; UMP-CMP kinase 2, mitochondrial: cmpk2.
* 2'-Deoxy-5-hydroxymethylcytidine-5'-diphosphate => 2'-Deoxy-5-hydroxymethylcytidine-5'-triphosphate. 2'-Deoxy-5-hydroxymethylcytidine-5'-diphosphate + ATP <=> 2'-Deoxy-5-hydroxymethylcytidine-5'-triphosphate + ADP (R00139, EC 2.7.4.6). Catalysed by nucleoside-diphosphate kinase: nme2a, nme3, nme4, nme6, 105913039, nme7.
* Deoxycytidine => Deoxyuridine. Deoxycytidine + H2O <=> Deoxyuridine + Ammonia (R02485, EC 3.5.4.5). Catalysed by cytidine deaminase: cdab (105898129), zgc:103586 (105907191), cdaa (105912702).
* Cytidine => CMP. GTP + Cytidine <=> GDP + CMP (R00517, EC 2.7.1.48). Catalysed by uridine kinase: uck2b, si:ch211-243j20.2, uck2a, uck1, uckl1a, uckl1b.
* Cytidine => CMP. dATP + Cytidine <=> dADP + CMP (R01548). Catalysed by uridine kinase: uck2b, si:ch211-243j20.2, uck2a, uck1, uckl1a, uckl1b.
* Cytidine => Uridine. Cytidine + H2O <=> Uridine + Ammonia (R01878, EC 3.5.4.5). Catalysed by cytidine deaminase: cdab, zgc:103586, cdaa.
* Cytidine => CMP. dGTP + Cytidine <=> dGDP + CMP (R02091). Catalysed by uridine kinase: uck2b, si:ch211-243j20.2, uck2a, uck1, uckl1a, uckl1b.
* Cytidine => CMP. dCTP + Cytidine <=> dCDP + CMP (R02371). Catalysed by uridine kinase: uck2b, si:ch211-243j20.2, uck2a, uck1, uckl1a, uckl1b.
* Cytidine => CMP. dUTP + Cytidine <=> dUDP + CMP (R02372). Catalysed by uridine kinase: uck2b, si:ch211-243j20.2, uck2a, uck1, uckl1a, uckl1b.
* CTP => CDP. CTP + H2O <=> CDP + Orthophosphate (R00569, EC 3.6.1.5). Catalysed by apyrase: entpd8, entpd1, entpd3.
* P1,P4-Bis(5'-uridyl) tetraphosphate => UTP. P1,P4-Bis(5'-uridyl) tetraphosphate + H2O <=> UTP + UMP (R00969, EC 3.6.1.17). Catalysed by bis(5'-nucleosidyl)-tetraphosphatase: nudt2 (122131814).
* Pseudouridine => Pseudouridine 5'-phosphate. ATP + Pseudouridine <=> ADP + Pseudouridine 5'-phosphate (R03315, EC 2.7.1.83). Catalysed by pseudouridylate synthase / pseudouridine kinase: zgc:136858.

Name of this pathway: Pyrimidine metabolism - Clupea harengus (Atlantic herring)
KEGG pathway char00240
Class: Metabolism > Nucleotide metabolism

Modules complete in this genome
* Pyrimidine degradation, uracil => beta-alanine, thymine => 3-aminoisobutanoate (M00046)
* Pyrimidine ribonucleotide biosynthesis, UMP => UDP/UTP,CDP/CTP (M00052)
* Deoxyribonucleotide biosynthesis, ADP/GDP/CDP/UDP => dATP/dGTP/dCTP/dUTP (M00053)
* Pyrimidine deoxyribonucleotide biosynthesis, UDP => dTTP (M00938)
